Organism: Methanobacterium congolense. Proteins placed by automatic annotation (unreviewed entries).

Sub-pathway: UDP-N-acetyl-alpha-D-glucosamine from N-acetyl-alpha-D-glucosamine 1-phosphate
Step 1 of 1: UDP-N-acetylglucosamine diphosphorylase (EC 2.7.7.23); glucosamine-1-phosphate N-acetyltransferase (EC 2.3.1.157). Genes: MCBB_0372 (A0A1D3KZY4)
  N-acetyl-alpha-D-glucosamine 1-phosphate + UTP + H(+) = UDP-N-acetyl-alpha-D-glucosamine + diphosphate [RHEA:13509]
  alpha-D-glucosamine 1-phosphate + acetyl-CoA = N-acetyl-alpha-D-glucosamine 1-phosphate + CoA + H(+) [RHEA:13725]

Pathway: UDP-N-acetyl-alpha-D-glucosamine biosynthesis (nucleotide-sugar biosynthesis) in Methanobacterium congolense.
